A KEGG organism pathway
Organism: Ketogulonicigenium vulgare Y25 (Prokaryotes > Bacteria > Alphaproteobacteria > Ketogulonicigenium)
Derived from the reference map by orthology, which does not show that the pathway is active here.

Genes:
* ddl (EIO_0377): D-alanine--D-alanine ligase [K01921; EC 6.3.2.4]
* EIO_1396: alanine racemase [K01775; EC 5.1.1.1]
* EIO_0399: UDP-N-acetylmuramoylalanyl-D-glutamyl-2,6-diaminopimelate--D-alanyl-D-alanine ligase [K01929; EC 6.3.2.10]
* mraY (EIO_0400): phospho-N-acetylmuramoyl-pentapeptide-transferase [K01000; EC 2.7.8.13]
* EIO_0374: undecaprenyldiphospho-muramoylpentapeptide beta-N-acetylglucosaminyltransferase [K02563; EC 2.4.1.227]

Name of this pathway: Vancomycin resistance - Ketogulonicigenium vulgare Y25
KEGG pathway kvu01502
Class: Human Diseases > Drug resistance: antimicrobial
